MapMan bin: Protein modification > phosphorylation > protein serine/threonine phosphatase superfamily > PPM/PP2C Mn/Mg-dependent phosphatase families > clade D phosphatase
Species: Lotus japonicus
Database: MapMan bin assignment (PLAZA 5.0)
Identifier: 18.4.25.2.4
Parent bin: Protein modification > phosphorylation > protein serine/threonine phosphatase superfamily > PPM/PP2C Mn/Mg-dependent phosphatase families

Genes assigned to this bin (11):
Lj1g0012891, Lj1g0013775, Lj2g0020295, Lj4g0009160, Lj4g0019113, Lj5g0002228, Lj5g0013333, Lj5g0015128, Lj5g0017716, Lj5g0026026, Lj6g0007268
